salicylate glucosides biosynthesis IV

Organism: Cucumis sativus
Source: CucumberCyc enzyme list, placed on PMN pathways by enzyme name (computationally predicted pathway/genome database)

Steps:
1. salicylate + UDP-α-D-glucose => salicylate 2-O-β-D-glucoside + UDP + H+ (EC 2.4.1; RXN-11658)
   enzyme: salicylate glucosyltransferase, encoded by Cucsa.219670, Cucsa.219680, Cucsa.219690, Cucsa.219700, Cucsa.219710, Cucsa.327670, Cucsa.345950, Cucsa.345960, Cucsa.149960, Cucsa.149970

Genes (10): Cucsa.219670, Cucsa.219680, Cucsa.219690, Cucsa.219700, Cucsa.219710, Cucsa.327670, Cucsa.345950, Cucsa.345960, Cucsa.149960, Cucsa.149970

Identifier: PWY-6762
Synonyms: SA glucosides biosynthesis IV; salicylate 2-O-β-D-glucoside biosynthesis; salicylic acid glucosides biosynthesis IV; SAG-β-D-glucoside biosynthesis; salicylic acid 2-O-β-D-glucoside biosynthesis
Pathway class: Salicylate Biosynthesis
Evidence in the reference record: experimental
References: PMID 20177744, 18248508

Summary (from the reference record of this pathway):
General Background Salicylic acid (salicylate; SA) is an aromatic compound commonly found throughout the plant kingdom that is also found in some bacteria. In plants SA affects numerous biological and physiological processes, including plant defense (via the systematic acquired resistance system [PMID 15283665, 12873532]), allelopathy, flowering, and stomatal movement. Given its important signaling role, plants often chemically modify SA by attaching glycosyl, methyl, or other groups to SA to alters its activity, volatility, or other properties. In particular, salicylate 2-O-β-D-glucoside (SAG) is believed to be more water-soluble than SA, thus enabling it enter the vacuole more easily via an ABC transporter or a H+-antiporter [PMID 15032822, 15871031]. This process may serve to prevent plants from being over-exposed to active SA and/or may enable the storage of this important signaling compound [PMID 18248508]. Notably, in some species, enzymes that perform this glucosylation are up-regulated as levels of SA rise. About This Pathway A number of plant species have been shown to catalyze the formation of SAG, such as Nicotiana tabacum (tobacco) [PMID 15871031], Populus (poplar) species and hybrids, [PMID 20177744, 17599371], Brassica napus [PMID 19449088], and Oryza sativa (rice) [PMID 12228500]. SAG may be further modified to produce additional salicylate glucosides that differ between species. For example, 2,5-dihydroxybenzoate 2-O-β-D-glucoside is made by Arabidopsis thaliana col (see salicylate glucosides biosynthesis I) [PMID 18248508].
